Organism: Canis lupus familiaris

Receptors in cell-cell communication lists:
- TREM2: listed by ConnectomeDB2025; inferred from the human pair; PMID 27477018

Ligand: APOA2
Protein name: Apolipoprotein A-II